Organism: Sporosarcina luteola. Proteins placed by automatic annotation (unreviewed entries).

Sub-pathway: (S)-malate from fumarate
Step 1 of 1: fumarate hydratase (EC 4.2.1.2). Genes: fumC (SLU01_16680, A0A511Z7E3)
  (S)-malate = fumarate + H2O [RHEA:12460]

Sub-pathway: oxaloacetate from (S)-malate (quinone route)
Step 1 of 1: malate dehydrogenase (quinone) (EC 1.1.5.4). Genes: mqo (SLU01_28840, A0A511ZAU9)
  (S)-malate + a quinone = a quinol + oxaloacetate [RHEA:46012]

Sub-pathway: isocitrate from oxaloacetate
Step 1 of 2: citrate synthase (unknown stereospecificity) (EC 2.3.3.16); citrate (Si)-synthase (EC 2.3.3.1). Genes: citZ (SLU01_05410, A0A511Z458), citA (SLU01_13330, A0A511Z6E3)
  oxaloacetate + acetyl-CoA + H2O = citrate + CoA + H(+) [RHEA:16845]
Step 2 of 2: aconitate hydratase (EC 4.2.1.3); 2-methylisocitrate dehydratase (EC 4.2.1.99). Genes: citB (SLU01_20030, A0A511Z8B4)
  citrate = D-threo-isocitrate [RHEA:10336]
  (2S,3R)-3-hydroxybutane-1,2,3-tricarboxylate = 2-methyl-cis-aconitate + H2O [RHEA:17941]

Sub-pathway: succinate from succinyl-CoA (ligase route)
Step 1 of 1: succinate--CoA ligase (ADP-forming) (EC 6.2.1.5); succinate--CoA ligase (GDP-forming) (EC 6.2.1.4). Genes: sucD (SLU01_03530, A0A511Z3M2), sucC (SLU01_03540, A0A511Z3N2)
  succinate + ATP + CoA = succinyl-CoA + ADP + phosphate [RHEA:17661]
  GTP + succinate + CoA = succinyl-CoA + GDP + phosphate [RHEA:22120]

Pathway: tricarboxylic acid cycle (carbohydrate metabolism) in Sporosarcina luteola.
